Organism: Rattus norvegicus (translated from human by orthology)

Regulation collected from pathway and interaction resources:
Fyn acts on [this gene product] [DOMINO, HPRD, PhosphoPoint, SPIKE; PMID 17474147, 9118959]
Rhoa (Transforming protein RhoA) activates [this gene product] [HINT, HPRD, Wang; PMID 9407060, 9535855]
Src (Proto-oncogene tyrosine-protein kinase Src) inhibits [this gene product] [HPRD, PhosphoPoint, SIGNOR; PMID 9118959, 11672527]
A6KM34 activates [this gene product] [SIGNOR; PMID 18829532]
Prkcd inhibits [this gene product] [SIGNOR; PMID 19632305]
Rtn4 (Reticulon-4) acts on [this gene product] [CellTalkDB, EMBRACE, Fantom5, HPRD, Ramilowski2015, connectomeDB2020, iTALK; PMID 14592966]
Rtn4r (Reticulon-4 receptor) acts on [this gene product] [Cellinker; PMID 14592966]
Signalling regulators without a cited paper, each acts on [this gene product]: A6J4J4 [SPIKE]
Foxp3 regulates transcription of [this gene product] [HTRIdb; PMID 20554955]
Binding partners, no direction known: A6IC60 [HPRD, Wang; PMID 11839274]; Abl1 [DOMINO, SPIKE; PMID 17474147]; Crk [DOMINO, SPIKE; PMID 17474147]; Nck1 [DOMINO, SPIKE; PMID 17474147]; Nlgn1 [CA1, Cui2007, Wang; PMID 7736595, 9325340]

Target: Cntnap1
Identifier: P97846
Protein name: Contactin-associated protein 1